Pathway: Nucleotide excision repair - Gemmatimonas groenlandica
KEGG pathway ggr03420
Organism: Gemmatimonas groenlandica (Prokaryotes > Bacteria > Gemmatimonadota > Gemmatimonas)
Genes are placed on KEGG's reference pathway by orthology. The organism may not use every step.
Only part of this genome's gene assignments is listed here.
Class: Genetic Information Processing > Replication and repair

Genes
* ligA (HKW67_10990): NAD-dependent DNA ligase LigA [K01972; EC 6.5.1.2]
* HKW67_06360: UvrD-helicase domain-containing protein [K03657; EC 5.6.2.4]
* HKW67_11230: ATP-dependent helicase [K03657; EC 5.6.2.4]
* HKW67_07560: excinuclease ABC subunit UvrA [K03701]
* uvrB (HKW67_04570): excinuclease ABC subunit B [K03702]
* mfd (HKW67_03350): transcription-repair coupling factor (superfamily II helicase) [K03723; EC 5.6.2.4]
